Pathway: ABC transporters - Pediculus humanus corporis (human body louse)
KEGG pathway phu02010
Organism: Pediculus humanus corporis (human body louse) (Eukaryotes > Animals > Insects > other Insecta)
Projected from a reference pathway through KEGG orthologs, so not all of it need apply to this organism.
Class: Environmental Information Processing > Membrane transport

Genes
  Phum_PHUM308700: hypothetical protein [K05643]
  Phum_PHUM214970: hypothetical protein [K05648]
  Phum_PHUM200130: ATP-binding cassette subfamily B, member 8 [K05655]
  Phum_PHUM368590: ATP-binding cassette subfamily B, member 10 [K05657]
  Phum_PHUM578820: multidrug resistance protein, putative [K05658; EC 7.6.2.2]
  Phum_PHUM169820: multidrug resistance protein, putative [K05658; EC 7.6.2.2]
  Phum_PHUM261630: multidrug resistance protein, putative [K05658; EC 7.6.2.2]
  Phum_PHUM177140: multidrug resistance protein, putative [K05658; EC 7.6.2.2]
  Phum_PHUM606480: ATP-binding cassette subfamily B, member 7 [K05662]
  Phum_PHUM351610: multidrug resistance protein, putative [K05665; EC 7.6.2.3]
  Phum_PHUM075990: hypothetical protein [K05673]
  Phum_PHUM129220: multidrug resistance-associated protein, putative [K05668]
  Phum_PHUM602820: multidrug resistance-associated protein, putative [K05674]
  Phum_PHUM156700: hypothetical protein [K05676; EC 7.6.2.4]
  Phum_PHUM308490: peroxisomal membrane protein 70 abcd3, putative [K05677; EC 7.6.2.4]
  Phum_PHUM347630: ABC transporter, putative [K05679]
  Phum_PHUM041800: ABC transporter, putative [K05679]
  Phum_PHUM349840: ABC transporter, putative [K05679]
  Phum_PHUM610130: ABC transporter, putative [K05679]
  Phum_PHUM154210: ABC transporter, putative [K05679]
  Phum_PHUM453210: ABC transporter, putative [K05679]
  Phum_PHUM602230: ABC transporter, putative [K05680]
  Phum_PHUM409050: ATP-binding cassette transporter, putative [K05681]
  Phum_PHUM576400: ATP-binding cassette transporter, putative [K05683]
  Phum_PHUM576380: ABC transporter, putative [K05684]
